UDP-alpha-D-glucuronate biosynthesis in Pantoea agglomerans

Class: Nucleotide-sugar biosynthesis. Proteins placed by automatic annotation (unreviewed entries).

Sub-pathway: UDP-alpha-D-glucuronate from UDP-alpha-D-glucose
Step 1 of 1: UDP-glucose 6-dehydrogenase (EC 1.1.1.22). Genes: tuaD (NCTC9381_02435, A0A379AF89)
  UDP-alpha-D-glucose + 2 NAD(+) + H2O = UDP-alpha-D-glucuronate + 2 NADH + 3 H(+) [RHEA:23596]
